spermine biosynthesis

Organism: Glycine max
Source: SoyCyc table of 20230103 (computationally predicted pathway/genome database)

Reaction steps:
1. S-adenosyl-L-methionine + H+ => S-adenosyl 3-(methylsulfanyl)propylamine + CO2 (EC 4.1.1.50; SAMDECARB-RXN)
   enzyme: S-adenosylmethionine decarboxylase, encoded by Glyma.17G070500, Glyma.17G020300, Glyma.02G128000, Glyma.08G255800, Glyma.01G071300, Glyma.15G101000, Glyma.07G254000, Glyma.13G211700, Glyma.18G278800
2. spermidine + S-adenosyl 3-(methylsulfanyl)propylamine => H+ + spermine + S-methyl-5'-thioadenosine (EC 2.5.1.22; SPERMINE-SYNTHASE-RXN)
   enzyme: spermine synthase, encoded by Glyma.04G237300, Glyma.05G153400, Glyma.06G126700

Genes (12): Glyma.17G070500, Glyma.17G020300, Glyma.02G128000, Glyma.08G255800, Glyma.01G071300, Glyma.15G101000, Glyma.07G254000, Glyma.13G211700, Glyma.18G278800, Glyma.04G237300, Glyma.05G153400, Glyma.06G126700

Identifier: ARGSPECAT-PWY
Pathway class: Amide, Amidine, Amine, and Polyamine Biosynthesis
Linked pathways: spermine -> β-alanine biosynthesis; S-adenosyl-L-methionine -> S-adenosyl-L-methionine biosynthesis; spermidine -> spermidine biosynthesis I
Evidence in the reference record: experimental
References: PMID 3157043, 9573363

Summary (from the reference record of this pathway):
General Information: The polyamines (the most common of which are putrescine, spermidine and spermine) are a group of positively charged organic polycations that are involved in many biological processes, including binding to nucleic acids, stabilizing membranes, and stimulating several enzymes. In plants, polyamines have been involved in senescence and morphogenesis [PMID 11537482]. Their specific molecular functions in vivo are however not yet fully understood. putrescine and spermidine are found in all life forms, and spermine is found mostly in eukaryotes. spermine is formed by the addition of a propylamine moiety to spermidine, catalyzed by an aminopropyltransferase termed spermine synthase. The propylamine group is transferred from S-adenosyl 3-(methylthio)propylamine, which is produced by the action of the pyruvoyl-containing enzyme adenosylmethionine decarboxylase. The other product of the aminopropyltransferase reaction is S-methyl-5'-thioadenosine (MTA), which is recycled back to L-methionine.
